(R)-mevalonate degradation in Kouleothrix aurantiaca

Class: Metabolic intermediate metabolism. Proteins placed by automatic annotation (unreviewed entries).

Sub-pathway: (S)-3-hydroxy-3-methylglutaryl-CoA from (R)-mevalonate
Step 1 of 1: hydroxymethylglutaryl-CoA reductase (EC 1.1.1.88). Genes: SE17_07105 (A0A0P9DUV5)
  (R)-mevalonate + 2 NAD(+) + CoA = (3S)-3-hydroxy-3-methylglutaryl-CoA + 2 NADH + 2 H(+) [RHEA:14833]
